MapMan bin: Photosynthesis > photophosphorylation > linear electron flow > ferredoxin electron carrier activities
Species: Daucus carota
Database: MapMan bin assignment (PLAZA 5.0)
Identifier: 1.1.5.1
Parent bin: Photosynthesis > photophosphorylation > linear electron flow
Child terms with annotated genes: Photosynthesis > photophosphorylation > linear electron flow > ferredoxin electron carrier activities > NADP-reduction-targeted ferredoxin (Fd) (3); Photosynthesis > photophosphorylation > linear electron flow > ferredoxin electron carrier activities > non-NADP-reduction-targeted ferredoxin (FdC) (2)

Photosynthesis > photophosphorylation > linear electron flow > ferredoxin electron carrier activities > NADP-reduction-targeted ferredoxin (Fd) (3):
- DCAR_006161
- DCAR_010351
- DCAR_012197

Photosynthesis > photophosphorylation > linear electron flow > ferredoxin electron carrier activities > non-NADP-reduction-targeted ferredoxin (FdC) (2):
DCAR_024162 DCAR_024971
